MapMan bin: Cell cycle organisation > cytokinesis > endoplasmic reticulum (ER) reorganisation > ER tubulae formation factor (RHD3/RL)
Species: Amborella trichopoda
Database: MapMan bin assignment (PLAZA 5.0)
Identifier: 13.4.5.2
Parent bin: Cell cycle organisation > cytokinesis > endoplasmic reticulum (ER) reorganisation

Genes assigned to this bin (3):
- ATR0665G450
- ATR0749G074
- ATR0580G409
